# Vesicle trafficking > exocytic trafficking > secretory vesicle trafficking > ECHIDNA-YIP trafficking complex > component YIP4

Organism: Aquilegia oxysepala
Source: MapMan bin assignment (PLAZA 5.0)

Genes assigned to this bin (1):
- Aqoxy1G01965

Identifier: 22.5.3.2.2
Parent bin: Vesicle trafficking > exocytic trafficking > secretory vesicle trafficking > ECHIDNA-YIP trafficking complex
